Biotin biosynthesis in Flavobacterium psychrolimnae

Class: Cofactor biosynthesis. Proteins placed by automatic annotation (unreviewed entries).

Sub-pathway: 7,8-diaminononanoate from 8-amino-7-oxononanoate (SAM route)
Step 1 of 1: adenosylmethionine--8-amino-7-oxononanoate transaminase (EC 2.6.1.62). Genes: bioA (DR980_10965, A0A366B1J0)
  (8S)-8-amino-7-oxononanoate + S-adenosyl-L-methionine = S-adenosyl-4-methylsulfanyl-2-oxobutanoate + (7R,8S)-7,8-diammoniononanoate [RHEA:16861]

Sub-pathway: biotin from 7,8-diaminononanoate
Step 1 of 2: dethiobiotin synthase (EC 6.3.3.3). Genes: bioD (DR980_15365, A0A366AW15), bioD (DR980_10960, A0A366AZ59)
  (7R,8S)-7,8-diammoniononanoate + CO2 + ATP = (4R,5S)-dethiobiotin + ADP + phosphate + 3 H(+) [RHEA:15805]
  (7R,8S)-8-amino-7-(carboxyamino)nonanoate + ATP = (4R,5S)-dethiobiotin + ADP + phosphate + H(+) [RHEA:63684]
Step 2 of 2: biotin synthase (EC 2.8.1.6). Genes: bioB (DR980_10995, A0A366AZE1)
  (4R,5S)-dethiobiotin + (sulfur carrier)-SH + 2 reduced [2Fe-2S]-[ferredoxin] + 2 S-adenosyl-L-methionine = (sulfur carrier)-H + biotin + 2 5'-deoxyadenosine + 2 L-methionine + 2 oxidized [2Fe-2S]-[ferredoxin] [RHEA:22060]
